MapMan bin: Protein modification > cysteine disulfide formation > endoplasmic reticulum > protein disulfide isomerase (PDI-B)
Species: Lotus japonicus
Database: MapMan bin assignment (PLAZA 5.0)
Identifier: 18.12.1.3
Parent bin: Protein modification > cysteine disulfide formation > endoplasmic reticulum

Genes assigned to this bin (1):
- Lj5g0015319
